Pathway: Efferocytosis - Azospirillum lipoferum
KEGG pathway ali04148
Organism: Azospirillum lipoferum (Prokaryotes > Bacteria > Alphaproteobacteria > Azospirillum)
Derived from the reference map by orthology, which does not show that the pathway is active here.
Class: Cellular Processes > Transport and catabolism

Genes:
arcA (AZOLI_p20521): arginase [K01476; EC 3.5.3.1]
ldc (AZOLI_0502): Lysine/ornithine decarboxylase [K01581; EC 4.1.1.17]
AZOLI_1160: Ornithine decarboxylase [K01581; EC 4.1.1.17]
speF (AZOLI_p30045): ornithine decarboxylase [K01581; EC 4.1.1.17]
petA (AZOLI_p30509): Ubiquinol-cytochrome C reductase, iron-sulfur subunit [K00411; EC 7.1.1.8]
